Pathway: Glycolysis / Gluconeogenesis - Janibacter alittae
KEGG pathway jai00010
Organism: Janibacter alittae (Prokaryotes > Bacteria > Actinomycetota > Janibacter)
The steps and any description are KEGG's general ones. This genome's genes are matched to them by orthology.
Only part of this genome's gene assignments is listed here.
Class: Metabolism > Carbohydrate metabolism

Glycolysis is the process of converting glucose into pyruvate and generating small amounts of ATP (energy) and NADH (reducing power). It is a central pathway that produces important precursor metabolites: six-carbon compounds of glucose-6P and fructose-6P and three-carbon compounds of glycerone-P, glyceraldehyde-3P, glycerate-3P, phosphoenolpyruvate, and pyruvate. Acetyl-CoA, another important precursor metabolite, is produced by oxidative decarboxylation of pyruvate. When the enzyme genes of this pathway are examined in completely sequenced genomes, the reaction steps of three-carbon compounds from glycerone-P to pyruvate form a conserved core module, which is found in almost all organisms and which sometimes contains operon structures in bacterial genomes. Gluconeogenesis is a synthesis pathway of glucose from noncarbohydrate precursors. It is essentially a reversal of glycolysis with minor variations of alternative paths.

Gluconeogenesis, oxaloacetate => fructose-6P (module M00003, complete in this genome)
1. Oxaloacetate => Phosphoenolpyruvate. Reaction R00431 or R00726 or R00341.
2. Phosphoenolpyruvate <=> 2-Phospho-D-glycerate. 2-Phospho-D-glycerate <=> Phosphoenolpyruvate + H2O (R00658, EC 4.2.1.11). Catalysed by enolase 1/2/3: eno (V1351_12350).
3. 2-Phospho-D-glycerate <=> 3-Phospho-D-glycerate. Reaction R01518.
4. 3-Phospho-D-glycerate <=> 3-Phospho-D-glyceroyl phosphate. Reaction R01512.
5. 3-Phospho-D-glyceroyl phosphate <=> D-Glyceraldehyde 3-phosphate. D-Glyceraldehyde 3-phosphate + Orthophosphate + NAD+ <=> 3-Phospho-D-glyceroyl phosphate + NADH + H+ (R01061, EC 1.2.1.12). Catalysed by glyceraldehyde 3-phosphate dehydrogenase (phosphorylating): gap (V1351_08605).
6. D-Glyceraldehyde 3-phosphate <=> Glycerone phosphate (R01015, EC 5.3.1.1). Catalysed by triosephosphate isomerase (TIM): tpiA (V1351_08595).
7. Glycerone phosphate + D-Glyceraldehyde 3-phosphate <=> D-Fructose 1,6-bisphosphate. D-Fructose 1,6-bisphosphate <=> Glycerone phosphate + D-Glyceraldehyde 3-phosphate (R01068, EC 4.1.2.13). Catalysed by fructose-bisphosphate aldolase, class II: fbaA (V1351_00825).
8. D-Fructose 1,6-bisphosphate => D-Fructose 6-phosphate. D-Fructose 1,6-bisphosphate + H2O <=> D-Fructose 6-phosphate + Orthophosphate (R00762, EC 3.1.3.11). Catalysed by fructose-1,6-bisphosphatase II: glpX (V1351_03035).

Pyruvate oxidation, pyruvate => acetyl-CoA (module M00307, complete in this genome)
1. Pyruvate + Thiamin diphosphate => 2-(alpha-Hydroxyethyl)thiamine diphosphate. Pyruvate + Thiamin diphosphate <=> 2-(alpha-Hydroxyethyl)thiamine diphosphate + CO2 (R00014, EC 1.2.4.1). Catalysed by pyruvate dehydrogenase E1 component: aceE (V1351_09725).
2. 2-(alpha-Hydroxyethyl)thiamine diphosphate + Enzyme N6-(lipoyl)lysine <=> [Dihydrolipoyllysine-residue acetyltransferase] S-acetyldihydrolipoyllysine + Thiamin diphosphate (R03270, EC 1.2.4.1). Catalysed by pyruvate dehydrogenase E1 component: aceE.
3. [Dihydrolipoyllysine-residue acetyltransferase] S-acetyldihydrolipoyllysine <=> Acetyl-CoA + Enzyme N6-(dihydrolipoyl)lysine. Acetyl-CoA + Enzyme N6-(dihydrolipoyl)lysine <=> CoA + [Dihydrolipoyllysine-residue acetyltransferase] S-acetyldihydrolipoyllysine (R02569, EC 2.3.1.12). Catalysed by pyruvate dehydrogenase E2 component (dihydrolipoyllysine-residue acetyltransferase): sucB (V1351_06635).
  Alternative to steps 1-3: Pyruvate => Acetyl-CoA. Pyruvate + CoA + NAD+ <=> Acetyl-CoA + CO2 + NADH + H+ (R00209, EC 1.2.1.104). Catalysed by pyruvate dehydrogenase E1 component: aceE; dihydrolipoyl dehydrogenase: lpdA (V1351_06640), lpdA (V1351_10475); pyruvate dehydrogenase E2 component (dihydrolipoyllysine-residue acetyltransferase): sucB. Alternatively: 2 Reduced ferredoxin + Acetyl-CoA + CO2 + 2 H+ <=> 2 Oxidized ferredoxin + Pyruvate + CoA (R01196, EC 1.2.7.11). Catalysed by 2-oxoglutarate/2-oxoacid ferredoxin oxidoreductase subunit beta: V1351_02325.
4. Enzyme N6-(dihydrolipoyl)lysine <=> Enzyme N6-(lipoyl)lysine. Enzyme N6-(dihydrolipoyl)lysine + NAD+ <=> Enzyme N6-(lipoyl)lysine + NADH + H+ (R07618, EC 1.8.1.4). Catalysed by dihydrolipoyl dehydrogenase: lpdA.

Glycolysis (Embden-Meyerhof pathway), glucose => pyruvate (module M00001, partly present)
1. alpha-D-Glucose => alpha-D-Glucose 6-phosphate. Polyphosphate + alpha-D-Glucose <=> Polyphosphate + alpha-D-Glucose 6-phosphate (R02189, EC 2.7.1.63). Catalysed by polyphosphate glucokinase: V1351_09630.
2. alpha-D-Glucose 6-phosphate <=> D-Fructose 6-phosphate. Reaction R13199.
3. D-Fructose 6-phosphate => D-Fructose 1,6-bisphosphate. Reaction R00756 or R05805.
4. D-Fructose 1,6-bisphosphate <=> Glycerone phosphate + D-Glyceraldehyde 3-phosphate. Reaction R01068 (fbaA), as in step 7 of module M00003.
5. Glycerone phosphate <=> D-Glyceraldehyde 3-phosphate. Reaction R01015 (tpiA), as in step 6 of module M00003.
6. D-Glyceraldehyde 3-phosphate <=> 3-Phospho-D-glyceroyl phosphate. Reaction R01061 (gap), as in step 5 of module M00003.
7. 3-Phospho-D-glyceroyl phosphate <=> 3-Phospho-D-glycerate. Reaction R01512.
8. 3-Phospho-D-glycerate <=> 2-Phospho-D-glycerate. Reaction R01518.
9. 2-Phospho-D-glycerate <=> Phosphoenolpyruvate. Reaction R00658 (eno), as in step 2 of module M00003.
10. Phosphoenolpyruvate => Pyruvate. ATP + Pyruvate <=> ADP + Phosphoenolpyruvate (R00200, EC 2.7.1.40). Catalysed by pyruvate kinase: pyk (V1351_08820).

Further reactions
  beta-D-Glucose => beta-D-Glucose 6-phosphate. Polyphosphate + beta-D-Glucose <=> Polyphosphate + beta-D-Glucose 6-phosphate (R02187, EC 2.7.1.63). Catalysed by polyphosphate glucokinase: V1351_09630.
  Pyruvate <=> Phosphoenolpyruvate. ATP + Pyruvate + Orthophosphate <=> AMP + Phosphoenolpyruvate + Diphosphate (R00206, EC 2.7.9.1). Catalysed by pyruvate, orthophosphate dikinase: ppdK (V1351_14775).
  Acetaldehyde <=> Acetate. Acetaldehyde + NADP+ + H2O <=> Acetate + NADPH + H+ (R00711, EC 1.2.1.-). Catalysed by aldehyde dehydrogenase: V1351_14145.
  D-Glucose 1-phosphate <=> alpha-D-Glucose 6-phosphate (R00959, EC 5.4.2.2). Catalysed by phosphoglucomutase: pgm (V1351_14065).

Modules complete in this genome
  Glycolysis, core module involving three-carbon compounds (M00002)
  Gluconeogenesis, oxaloacetate => fructose-6P (M00003)
  Pyruvate oxidation, pyruvate => acetyl-CoA (M00307)
